A KEGG organism pathway
Organism: Bacillus safensis (Prokaryotes > Bacteria > Bacilli > Bacillus)
Genes are placed on KEGG's reference pathway by orthology. The organism may not use every step.

Genes:
* BSL056_00350: transcription-repair coupling factor [K03723; EC 5.6.2.4]
* BSL056_17485: excinuclease ABC subunit A [K03701]
* BSL056_17490: excinuclease ABC subunit B [K03702]
* BSL056_14245: excinuclease ABC subunit C [K03703]
* BSL056_05840: ATP-dependent DNA helicase Rep [K03657; EC 5.6.2.4]
* BSL056_20390: helicase [K03657; EC 5.6.2.4]
* BSL056_03285: ATP-dependent DNA helicase PcrA [K03657; EC 5.6.2.4]
* BSL056_14465: DNA polymerase I [K02335; EC 2.7.7.7]
* ligA (BSL056_03290): DNA ligase (NAD(+)) LigA [K01972; EC 6.5.1.2]

Name of this pathway: Nucleotide excision repair - Bacillus safensis
KEGG pathway bsaf03420
Class: Genetic Information Processing > Replication and repair
